Pathway: Lipopolysaccharide biosynthesis - Coraliomargarita algicola
KEGG pathway calg00540
Organism: Coraliomargarita algicola (Prokaryotes > Bacteria > Verrucomicrobiota > Coraliomargarita)
Derived from the reference map by orthology, which does not show that the pathway is active here.
Only part of this genome's gene assignments is listed here.
Class: Metabolism > Glycan biosynthesis and metabolism

## KDO2-lipid A biosynthesis, Raetz pathway, LpxL-LpxM type (module M00060, partly present)
Step 1: UDP-N-acetyl-alpha-D-glucosamine => UDP-3-O-(3-hydroxytetradecanoyl)-N-acetylglucosamine. (3R)-3-Hydroxytetradecanoyl-[acyl-carrier protein] + UDP-N-acetyl-alpha-D-glucosamine <=> Acyl-carrier protein + UDP-3-O-(3-hydroxytetradecanoyl)-N-acetylglucosamine (R04567, EC 2.3.1.129). Catalysed by UDP-N-acetylglucosamine acyltransferase: lpxA (SH580_13920), lpxA (SH580_17460).
Step 2: UDP-3-O-(3-hydroxytetradecanoyl)-N-acetylglucosamine => UDP-3-O-(3-hydroxytetradecanoyl)-D-glucosamine. Reaction R04587.
Step 3: UDP-3-O-(3-hydroxytetradecanoyl)-D-glucosamine => UDP-2,3-bis(3-hydroxytetradecanoyl)glucosamine. UDP-3-O-(3-hydroxytetradecanoyl)-D-glucosamine + (3R)-3-Hydroxytetradecanoyl-[acyl-carrier protein] <=> UDP-2,3-bis(3-hydroxytetradecanoyl)glucosamine + Acyl-carrier protein (R04550, EC 2.3.1.191). Catalysed by UDP-3-O-[3-hydroxymyristoyl] glucosamine N-acyltransferase: lpxD (SH580_07625).
Step 4: UDP-2,3-bis(3-hydroxytetradecanoyl)glucosamine => Lipid X. UDP-2,3-bis(3-hydroxytetradecanoyl)glucosamine + H2O <=> UMP + Lipid X (R04549, EC 3.6.1.54). Catalysed by UDP-2,3-diacylglucosamine hydrolase: lpxI (SH580_17725).
Step 5: UDP-2,3-bis(3-hydroxytetradecanoyl)glucosamine + Lipid X => Lipid A disaccharide. UDP-2,3-bis(3-hydroxytetradecanoyl)glucosamine + Lipid X <=> UDP + Lipid A disaccharide (R04606, EC 2.4.1.182). Catalysed by lipid-A-disaccharide synthase: lpxB (SH580_18575).
Step 6: Lipid A disaccharide => 2,3,2'3'-Tetrakis(3-hydroxytetradecanoyl)-D-glucosaminyl-1,6-beta-D-glucosamine 1,4'-bisphosphate. ATP + Lipid A disaccharide <=> ADP + 2,3,2'3'-Tetrakis(3-hydroxytetradecanoyl)-D-glucosaminyl-1,6-beta-D-glucosamine 1,4'-bisphosphate (R04657, EC 2.7.1.130). Catalysed by tetraacyldisaccharide 4'-kinase: lpxK (SH580_14910).
Step 7: 2,3,2'3'-Tetrakis(3-hydroxytetradecanoyl)-D-glucosaminyl-1,6-beta-D-glucosamine 1,4'-bisphosphate => 3-Deoxy-D-manno-octulosonyl-lipid IV(A). Reaction R04658.
Step 8: 3-Deoxy-D-manno-octulosonyl-lipid IV(A) => KDO2-lipid IVA. Reaction R05074.
Step 9: KDO2-lipid IVA => Lauroyl-KDO2-lipid IV(A). Reaction R05146.
Step 10: Lauroyl-KDO2-lipid IV(A) => KDO2-lipid A. Reaction R05075.
